Organism: Schrenkiella parvula
Source: MapMan bin assignment (PLAZA 5.0)

Plant sterol pathway (14):
Sp1g10290 Sp1g17810 Sp1g18050 Sp1g37100 Sp1g37260 Sp3g01620 Sp3g01630 Sp3g17830 Sp4g16760 Sp5g09390 Sp5g31210 Sp6g30310 SpUn0050_0040 SpUn0508_0010

C4-demethylation complex (11):
Sp1g06160 Sp4g06500 Sp6g26110 Sp7g20790 Sp7g20800 Sp6g05390 Sp4g12120 Sp3g02950 Sp1g08680 Sp4g25520 Sp1g34440

Glycosylation (2):
Sp1g32510, Sp3g05960

Esterification (10):
Sp6g08930, Sp5g10300, Sp7g21720, Sp6g17260, Sp6g17270, Sp6g17280, Sp6g17300, Sp6g17290, Sp7g21710, Sp1g02850

Homeostasis (1):
Sp2g03520

MapMan bin: Lipid metabolism > phytosterol biosynthesis
Identifier: 5.5
Parent bin: Lipid metabolism
Child terms with annotated genes: Lipid metabolism > phytosterol biosynthesis > plant sterol pathway (14); Lipid metabolism > phytosterol biosynthesis > phytosterol C4-demethylation complex (11); Lipid metabolism > phytosterol biosynthesis > phytosterol glycosylation (2); Lipid metabolism > phytosterol biosynthesis > phytosterol esterification (10); Lipid metabolism > phytosterol biosynthesis > phytosterol homeostasis (1)
